Organism: Aspergillus pseudonomiae. Proteins placed by automatic annotation (unreviewed entries).

Sub-pathway: isopentenyl diphosphate from (R)-mevalonate
Step 1 of 3: mevalonate kinase (EC 2.7.1.36). Genes: BDV37DRAFT_116589 (A0A5N7DCU5)
  (R)-mevalonate + ATP = (R)-5-phosphomevalonate + ADP + H(+) [RHEA:17065]
Step 2 of 3: phosphomevalonate kinase (EC 2.7.4.2). Genes: BDV37DRAFT_144227 (A0A5N7DAX0)
  (R)-5-phosphomevalonate + ATP = (R)-5-diphosphomevalonate + ADP [RHEA:16341]
Step 3 of 3: diphosphomevalonate decarboxylase (EC 4.1.1.33). Genes: BDV37DRAFT_12045 (A0A5N7CY53)
  (R)-5-diphosphomevalonate + ATP = isopentenyl diphosphate + ADP + CO2 + phosphate [RHEA:23732]

Not placed at a step:
Other members. Genes: BDV37DRAFT_278905 (A0A5N7DSC8)

Pathway: isopentenyl diphosphate biosynthesis via mevalonate pathway (isoprenoid biosynthesis) in Aspergillus pseudonomiae.
